# Zpz_sc01753.1.g00030.1.sm.mkhc targets (part 2 of 3)

Organism: Zoysia pacifica
Source: PlantRegMap

Genes with the motif in their promoter, continued:
Zpz_sc00492.1.g00150.1.am.mk Zpz_sc00495.1.g00050.1.sm.mkhc Zpz_sc00495.1.g00440.1.sm.mkhc Zpz_sc00497.1.g00010.1.am.mk Zpz_sc00499.1.g00010.1.am.mk Zpz_sc00499.1.g00160.1.am.mk Zpz_sc00499.1.g00290.1.am.mk Zpz_sc00503.1.g00020.1.sm.mkhc Zpz_sc00503.1.g00060.1.sm.mkhc Zpz_sc00503.1.g00080.1.sm.mkhc Zpz_sc00504.1.g00030.1.am.mk Zpz_sc00506.1.g00190.1.am.mk Zpz_sc00509.1.g00170.1.sm.mkhc Zpz_sc00509.1.g00210.1.sm.mk Zpz_sc00510.1.g00050.1.am.mk Zpz_sc00510.1.g00110.1.am.mkhc Zpz_sc00510.1.g00230.1.am.mkhc Zpz_sc00512.1.g00030.1.am.mk Zpz_sc00516.1.g00030.1.am.mk Zpz_sc00517.1.g00090.1.sm.mk Zpz_sc00518.1.g00130.1.sm.mkhc Zpz_sc00519.1.g00080.1.sm.mk Zpz_sc00521.1.g00420.1.sm.mkhc Zpz_sc00523.1.g00090.1.sm.mkhc Zpz_sc00525.1.g00110.1.am.mk
Zpz_sc00525.1.g00120.1.sm.mkhc Zpz_sc00527.1.g00320.1.sm.mk Zpz_sc00530.1.g00240.1.sm.mk Zpz_sc00532.1.g00080.1.sm.mkhc Zpz_sc00532.1.g00270.1.sm.mk Zpz_sc00533.1.g00170.1.sm.mkhc Zpz_sc00534.1.g00060.1.am.mk Zpz_sc00534.1.g00140.1.am.mk Zpz_sc00536.1.g00080.1.am.mk Zpz_sc00538.1.g00020.1.am.mkhc Zpz_sc00538.1.g00090.1.am.mk Zpz_sc00540.1.g00050.1.sm.mk Zpz_sc00541.1.g00140.1.am.mk Zpz_sc00541.1.g00150.1.am.mkhc Zpz_sc00544.1.g00210.1.am.mk Zpz_sc00546.1.g00030.1.am.mk Zpz_sc00546.1.g00310.1.sm.mk Zpz_sc00546.1.g00350.1.es.mkhc Zpz_sc00547.1.g00060.1.am.mk Zpz_sc00548.1.g00080.1.am.mk Zpz_sc00548.1.g00180.1.am.mk Zpz_sc00548.1.g00190.1.am.mk Zpz_sc00548.1.g00250.1.am.mk Zpz_sc00549.1.g00210.1.am.mk Zpz_sc00553.1.g00070.1.am.mk
Zpz_sc00554.1.g00090.1.sm.mkhc Zpz_sc00554.1.g00310.1.sm.mkhc Zpz_sc00555.1.g00080.1.sm.mk Zpz_sc00556.1.g00260.1.am.mk Zpz_sc00557.1.g00120.1.am.mkhc Zpz_sc00561.1.g00070.1.am.mk Zpz_sc00562.1.g00090.1.am.mk Zpz_sc00562.1.g00120.1.sm.mk Zpz_sc00562.1.g00130.1.am.mk Zpz_sc00563.1.g00150.1.am.mk Zpz_sc00563.1.g00160.1.am.mk Zpz_sc00564.1.g00220.1.am.mk Zpz_sc00564.1.g00390.1.sm.mkhc Zpz_sc00565.1.g00170.1.am.mk Zpz_sc00565.1.g00190.1.sm.mkhc Zpz_sc00565.1.g00200.1.am.mk Zpz_sc00572.1.g00050.1.sm.mk Zpz_sc00576.1.g00050.1.sm.mkhc Zpz_sc00578.1.g00170.1.sm.mk Zpz_sc00579.1.g00060.1.am.mk Zpz_sc00579.1.g00190.1.sm.mkhc Zpz_sc00579.1.g00270.1.am.mk Zpz_sc00579.1.g00280.1.am.mk Zpz_sc00580.1.g00290.1.sm.mk Zpz_sc00581.1.g00120.1.sm.mkhc
Zpz_sc00582.1.g00090.1.am.mk Zpz_sc00584.1.g00260.1.am.mk Zpz_sc00585.1.g00270.1.sm.mkhc Zpz_sc00586.1.g00210.1.am.mkhc Zpz_sc00587.1.g00190.1.am.mk Zpz_sc00588.1.g00200.1.sm.mkhc Zpz_sc00589.1.g00190.1.sm.mk Zpz_sc00591.1.g00100.1.am.mk Zpz_sc00592.1.g00240.1.sm.mk Zpz_sc00593.1.g00040.1.am.mk Zpz_sc00593.1.g00060.1.am.mk Zpz_sc00595.1.g00270.1.sm.mkhc Zpz_sc00597.1.g00090.1.am.mk Zpz_sc00598.1.g00130.1.sm.mkhc Zpz_sc00600.1.g00070.1.am.mk Zpz_sc00603.1.g00170.1.sm.mk Zpz_sc00604.1.g00060.1.sm.mk Zpz_sc00606.1.g00100.1.am.mk Zpz_sc00607.1.g00380.1.am.mkhc Zpz_sc00614.1.g00090.1.am.mk Zpz_sc00614.1.g00330.1.am.mk Zpz_sc00615.1.g00020.1.sm.mkhc Zpz_sc00615.1.g00210.1.am.mk Zpz_sc00618.1.g00030.1.am.mk Zpz_sc00618.1.g00040.1.sm.mk
Zpz_sc00619.1.g00040.1.am.mk Zpz_sc00623.1.g00240.1.am.mk Zpz_sc00627.1.g00320.1.am.mk Zpz_sc00628.1.g00240.1.sm.mkhc Zpz_sc00628.1.g00250.1.sm.mkhc Zpz_sc00628.1.g00450.1.am.mk Zpz_sc00630.1.g00060.1.am.mk Zpz_sc00630.1.g00070.1.am.mk Zpz_sc00631.1.g00050.1.am.mk Zpz_sc00632.1.g00090.1.sm.mk Zpz_sc00635.1.g00050.1.am.mk Zpz_sc00635.1.g00060.1.am.mk Zpz_sc00635.1.g00110.1.am.mk Zpz_sc00635.1.g00150.1.am.mk Zpz_sc00637.1.g00120.1.sm.mk Zpz_sc00638.1.g00080.1.am.mk Zpz_sc00643.1.g00160.1.sm.mk Zpz_sc00645.1.g00140.1.am.mk Zpz_sc00645.1.g00200.1.am.mk Zpz_sc00646.1.g00220.1.am.mk Zpz_sc00649.1.g00110.1.sm.mk Zpz_sc00653.1.g00030.1.sm.mkhc Zpz_sc00653.1.g00130.1.sm.mkhc Zpz_sc00653.1.g00230.1.sm.mk Zpz_sc00654.1.g00060.1.sm.mkhc
Zpz_sc00659.1.g00180.1.am.mk Zpz_sc00661.1.g00260.1.sm.mk Zpz_sc00661.1.g00320.1.sm.mk Zpz_sc00663.1.g00110.1.am.mk Zpz_sc00663.1.g00250.1.am.mk Zpz_sc00667.1.g00200.1.am.mk Zpz_sc00668.1.g00010.1.sm.mkhc Zpz_sc00668.1.g00190.1.am.mk Zpz_sc00669.1.g00090.1.sm.mk Zpz_sc00670.1.g00030.1.sm.mk Zpz_sc00670.1.g00040.1.am.mk Zpz_sc00671.1.g00180.1.sm.mkhc Zpz_sc00671.1.g00240.1.am.mk Zpz_sc00672.1.g00050.1.am.mk Zpz_sc00673.1.g00190.1.sm.mk Zpz_sc00675.1.g00140.1.am.mk Zpz_sc00676.1.g00240.1.am.mk Zpz_sc00677.1.g00040.1.sm.mk Zpz_sc00678.1.g00010.1.am.mk Zpz_sc00684.1.g00050.1.am.mk Zpz_sc00684.1.g00110.1.es.mkhc Zpz_sc00687.1.g00040.1.am.mkhc Zpz_sc00687.1.g00060.1.sm.mkhc Zpz_sc00688.1.g00110.1.sm.mkhc Zpz_sc00688.1.g00150.1.am.mk
Zpz_sc00690.1.g00030.1.am.mk Zpz_sc00695.1.g00160.1.am.mk Zpz_sc00695.1.g00320.1.sm.mkhc Zpz_sc00697.1.g00130.1.am.mk Zpz_sc00697.1.g00140.1.sm.mk Zpz_sc00697.1.g00350.1.am.mk Zpz_sc00699.1.g00190.1.sm.mkhc Zpz_sc00699.1.g00380.1.am.mk Zpz_sc00701.1.g00060.1.am.mkhc Zpz_sc00704.1.g00080.1.am.mk Zpz_sc00705.1.g00070.1.am.mk Zpz_sc00707.1.g00020.1.am.mk Zpz_sc00707.1.g00030.1.am.mk Zpz_sc00707.1.g00240.1.am.mk Zpz_sc00708.1.g00110.1.am.mk Zpz_sc00709.1.g00250.1.am.mk Zpz_sc00712.1.g00240.1.sm.mk Zpz_sc00712.1.g00260.1.am.mk Zpz_sc00712.1.g00310.1.am.mk Zpz_sc00713.1.g00240.1.am.mk Zpz_sc00714.1.g00270.1.sm.mk Zpz_sc00715.1.g00080.1.sm.mk Zpz_sc00721.1.g00090.1.am.mk Zpz_sc00723.1.g00040.1.sm.mk Zpz_sc00724.1.g00160.1.am.mk
Zpz_sc00727.1.g00020.1.am.mk Zpz_sc00727.1.g00080.1.sm.mkhc Zpz_sc00727.1.g00220.1.am.mk Zpz_sc00731.1.g00060.1.am.mk Zpz_sc00733.1.g00100.1.sm.mkhc Zpz_sc00735.1.g00300.1.am.mk Zpz_sc00738.1.g00030.1.am.mk Zpz_sc00739.1.g00020.1.am.mk Zpz_sc00740.1.g00040.1.am.mk Zpz_sc00740.1.g00050.1.am.mk Zpz_sc00742.1.g00020.1.am.mk Zpz_sc00743.1.g00030.1.am.mk Zpz_sc00744.1.g00020.1.sm.mkhc Zpz_sc00744.1.g00040.1.am.mk Zpz_sc00744.1.g00060.1.am.mkhc Zpz_sc00744.1.g00070.1.am.mk Zpz_sc00746.1.g00070.1.sm.mkhc Zpz_sc00749.1.g00020.1.am.mk Zpz_sc00751.1.g00030.1.sm.mk Zpz_sc00751.1.g00160.1.am.mk Zpz_sc00754.1.g00070.1.am.mk Zpz_sc00755.1.g00030.1.am.mk Zpz_sc00758.1.g00080.1.am.mk Zpz_sc00760.1.g00220.1.am.mk Zpz_sc00763.1.g00220.1.sm.mk
Zpz_sc00764.1.g00040.1.sm.mkhc Zpz_sc00765.1.g00050.1.am.mkhc Zpz_sc00766.1.g00140.1.am.mk Zpz_sc00768.1.g00150.1.am.mk Zpz_sc00770.1.g00020.1.am.mk Zpz_sc00770.1.g00120.1.am.mk Zpz_sc00770.1.g00140.1.am.mk Zpz_sc00771.1.g00090.1.am.mk Zpz_sc00771.1.g00190.1.sm.mk Zpz_sc00775.1.g00110.1.sm.mkhc Zpz_sc00778.1.g00060.1.am.mkhc Zpz_sc00778.1.g00160.1.am.mk Zpz_sc00778.1.g00170.1.am.mk Zpz_sc00780.1.g00080.1.sm.mkhc Zpz_sc00780.1.g00360.1.am.mk Zpz_sc00786.1.g00030.1.am.mk Zpz_sc00786.1.g00080.1.sm.mk Zpz_sc00790.1.g00100.1.am.mk Zpz_sc00791.1.g00090.1.am.mk Zpz_sc00791.1.g00160.1.sm.mk Zpz_sc00792.1.g00130.1.sm.mk Zpz_sc00793.1.g00200.1.sm.mk Zpz_sc00794.1.g00240.1.sm.mkhc Zpz_sc00796.1.g00130.1.sm.mkhc Zpz_sc00798.1.g00270.1.am.mk
Zpz_sc00800.1.g00020.1.sm.mkhc Zpz_sc00800.1.g00140.1.sm.mk Zpz_sc00801.1.g00140.1.sm.mk Zpz_sc00804.1.g00090.1.sm.mkhc Zpz_sc00807.1.g00030.1.am.mk Zpz_sc00809.1.g00010.1.am.mk Zpz_sc00809.1.g00120.1.sm.mkhc Zpz_sc00810.1.g00010.1.sm.mkhc Zpz_sc00811.1.g00110.1.sm.mk Zpz_sc00812.1.g00130.1.am.mk Zpz_sc00812.1.g00150.1.am.mk Zpz_sc00815.1.g00030.1.am.mk Zpz_sc00815.1.g00050.1.am.mk Zpz_sc00818.1.g00050.1.sm.mkhc Zpz_sc00818.1.g00190.1.sm.mk Zpz_sc00820.1.g00200.1.sm.mk Zpz_sc00822.1.g00040.1.sm.mkhc Zpz_sc00824.1.g00080.1.am.mk Zpz_sc00826.1.g00140.1.am.mk Zpz_sc00831.1.g00110.1.am.mk Zpz_sc00834.1.g00050.1.am.mk Zpz_sc00835.1.g00030.1.sm.mk Zpz_sc00835.1.g00080.1.sm.mk Zpz_sc00838.1.g00100.1.sm.mkhc Zpz_sc00839.1.g00010.1.am.mk
Zpz_sc00843.1.g00150.1.sm.mk Zpz_sc00845.1.g00260.1.am.mk Zpz_sc00846.1.g00070.1.am.mk Zpz_sc00849.1.g00160.1.am.mk Zpz_sc00851.1.g00070.1.sm.mk Zpz_sc00851.1.g00170.1.sm.mk Zpz_sc00852.1.g00010.1.am.mk Zpz_sc00854.1.g00090.1.am.mk Zpz_sc00855.1.g00040.1.am.mk Zpz_sc00855.1.g00220.1.am.mkhc Zpz_sc00856.1.g00180.1.am.mk Zpz_sc00859.1.g00150.1.sm.mk Zpz_sc00863.1.g00030.1.sm.mkhc Zpz_sc00865.1.g00070.1.sm.mkhc Zpz_sc00866.1.g00050.1.sm.mkhc Zpz_sc00866.1.g00140.1.sm.mkhc Zpz_sc00867.1.g00100.1.sm.mk Zpz_sc00869.1.g00020.1.am.mk Zpz_sc00870.1.g00150.1.sm.mk Zpz_sc00870.1.g00180.1.am.mk Zpz_sc00876.1.g00120.1.am.mk Zpz_sc00876.1.g00160.1.am.mk Zpz_sc00879.1.g00030.1.am.mk Zpz_sc00879.1.g00130.1.sm.mk Zpz_sc00880.1.g00160.1.am.mkhc
Zpz_sc00880.1.g00170.1.am.mk Zpz_sc00881.1.g00010.1.am.mk Zpz_sc00882.1.g00050.1.am.mk Zpz_sc00885.1.g00090.1.sm.mkhc Zpz_sc00887.1.g00200.1.sm.mkhc Zpz_sc00888.1.g00020.1.sm.mkhc Zpz_sc00892.1.g00230.1.sm.mk Zpz_sc00894.1.g00070.1.am.mkhc Zpz_sc00894.1.g00090.1.sm.mk Zpz_sc00894.1.g00150.1.sm.mkhc Zpz_sc00899.1.g00210.1.sm.mk Zpz_sc00900.1.g00070.1.am.mk Zpz_sc00900.1.g00160.1.am.mk Zpz_sc00901.1.g00010.1.sm.mkhc Zpz_sc00901.1.g00150.1.am.mk Zpz_sc00903.1.g00040.1.sm.mkhc Zpz_sc00903.1.g00090.1.am.mk Zpz_sc00904.1.g00100.1.sm.mkhc Zpz_sc00904.1.g00110.1.am.mk Zpz_sc00906.1.g00130.1.sm.mkhc Zpz_sc00915.1.g00080.1.am.mk Zpz_sc00915.1.g00110.1.am.mk Zpz_sc00917.1.g00160.1.sm.mkhc Zpz_sc00919.1.g00150.1.am.mk Zpz_sc00926.1.g00240.1.am.mk
Zpz_sc00928.1.g00260.1.am.mk Zpz_sc00933.1.g00070.1.sm.mkhc Zpz_sc00933.1.g00210.1.am.mk Zpz_sc00935.1.g00020.1.sm.mk Zpz_sc00940.1.g00160.1.am.mk Zpz_sc00940.1.g00170.1.am.mk Zpz_sc00941.1.g00030.1.sm.mkhc Zpz_sc00942.1.g00160.1.am.mk Zpz_sc00942.1.g00210.1.am.mk Zpz_sc00943.1.g00120.1.am.mk Zpz_sc00955.1.g00130.1.am.mk Zpz_sc00960.1.g00140.1.sm.mk Zpz_sc00961.1.g00020.1.sm.mkhc Zpz_sc00961.1.g00050.1.am.mk Zpz_sc00964.1.g00270.1.sm.mk Zpz_sc00966.1.g00150.1.sm.mkhc Zpz_sc00970.1.g00150.1.sm.mkhc Zpz_sc00972.1.g00060.1.sm.mk Zpz_sc00973.1.g00010.1.sm.mkhc Zpz_sc00973.1.g00120.1.sm.mkhc Zpz_sc00974.1.g00060.1.am.mk Zpz_sc00975.1.g00040.1.am.mk Zpz_sc00977.1.g00030.1.sm.mk Zpz_sc00981.1.g00120.1.am.mk Zpz_sc00981.1.g00190.1.am.mk
Zpz_sc00983.1.g00080.1.am.mkhc Zpz_sc00985.1.g00110.1.sm.mkhc Zpz_sc00988.1.g00040.1.am.mk Zpz_sc00989.1.g00050.1.sm.mkhc Zpz_sc00989.1.g00110.1.am.mk Zpz_sc00989.1.g00140.1.am.mk Zpz_sc00991.1.g00080.1.am.mk Zpz_sc00991.1.g00090.1.am.mk Zpz_sc00992.1.g00110.1.am.mk Zpz_sc00996.1.g00170.1.am.mk Zpz_sc01003.1.g00190.1.sm.mk Zpz_sc01003.1.g00240.1.sm.mkhc Zpz_sc01005.1.g00060.1.am.mk Zpz_sc01005.1.g00070.1.sm.mk Zpz_sc01005.1.g00160.1.sm.mk Zpz_sc01005.1.g00170.1.sm.mk Zpz_sc01005.1.g00210.1.sm.mk Zpz_sc01006.1.g00100.1.sm.mkhc Zpz_sc01017.1.g00160.1.sm.mk Zpz_sc01019.1.g00010.1.am.mk Zpz_sc01022.1.g00120.1.sm.mk Zpz_sc01025.1.g00070.1.am.mk Zpz_sc01025.1.g00090.1.am.mk Zpz_sc01025.1.g00100.1.am.mk Zpz_sc01028.1.g00140.1.am.mk
Zpz_sc01032.1.g00260.1.am.mk Zpz_sc01033.1.g00090.1.sm.mkhc Zpz_sc01033.1.g00130.1.am.mk Zpz_sc01038.1.g00060.1.sm.mkhc Zpz_sc01040.1.g00020.1.am.mk Zpz_sc01040.1.g00050.1.am.mk Zpz_sc01041.1.g00110.1.am.mk Zpz_sc01042.1.g00040.1.am.mk Zpz_sc01044.1.g00010.1.am.mkhc Zpz_sc01046.1.g00100.1.am.mk Zpz_sc01046.1.g00110.1.am.mk Zpz_sc01047.1.g00140.1.am.mk Zpz_sc01049.1.g00010.1.sm.mk Zpz_sc01050.1.g00020.1.sm.mk Zpz_sc01052.1.g00060.1.am.mk Zpz_sc01053.1.g00080.1.am.mk Zpz_sc01054.1.g00050.1.am.mkhc Zpz_sc01055.1.g00240.1.am.mk Zpz_sc01057.1.g00170.1.sm.mkhc Zpz_sc01058.1.g00020.1.am.mk Zpz_sc01063.1.g00030.1.am.mk Zpz_sc01065.1.g00070.1.am.mk Zpz_sc01065.1.g00110.1.am.mk Zpz_sc01066.1.g00180.1.am.mk Zpz_sc01067.1.g00010.1.sm.mk
Zpz_sc01067.1.g00240.1.am.mk Zpz_sc01070.1.g00220.1.am.mkhc Zpz_sc01073.1.g00080.1.sm.mkhc Zpz_sc01073.1.g00150.1.am.mk Zpz_sc01076.1.g00050.1.sm.mkhc Zpz_sc01076.1.g00080.1.sm.mk Zpz_sc01077.1.g00080.1.am.mk Zpz_sc01077.1.g00120.1.sm.mkhc Zpz_sc01077.1.g00130.1.am.mk Zpz_sc01078.1.g00110.1.am.mk Zpz_sc01080.1.g00080.1.sm.mkhc Zpz_sc01081.1.g00230.1.sm.mkhc Zpz_sc01084.1.g00120.1.sm.mkhc Zpz_sc01085.1.g00030.1.sm.mk Zpz_sc01085.1.g00040.1.am.mk Zpz_sc01085.1.g00070.1.am.mk Zpz_sc01086.1.g00010.1.am.mk Zpz_sc01087.1.g00130.1.am.mk Zpz_sc01088.1.g00170.1.am.mk Zpz_sc01089.1.g00050.1.am.mk Zpz_sc01089.1.g00190.1.sm.mk Zpz_sc01091.1.g00040.1.sm.mkhc Zpz_sc01094.1.g00070.1.am.mk Zpz_sc01098.1.g00130.1.am.mk Zpz_sc01099.1.g00040.1.am.mk
Zpz_sc01102.1.g00020.1.am.mk Zpz_sc01104.1.g00040.1.am.mk Zpz_sc01105.1.g00150.1.sm.mk Zpz_sc01106.1.g00160.1.am.mk Zpz_sc01107.1.g00150.1.sm.mk Zpz_sc01108.1.g00080.1.sm.mk Zpz_sc01113.1.g00130.1.am.mk Zpz_sc01115.1.g00120.1.am.mk Zpz_sc01118.1.g00190.1.am.mk Zpz_sc01120.1.g00110.1.am.mk Zpz_sc01120.1.g00150.1.sm.mk Zpz_sc01125.1.g00070.1.am.mk Zpz_sc01126.1.g00010.1.am.mk Zpz_sc01131.1.g00110.1.am.mk Zpz_sc01131.1.g00140.1.sm.mk Zpz_sc01140.1.g00080.1.am.mk Zpz_sc01141.1.g00170.1.am.mk Zpz_sc01141.1.g00180.1.am.mk Zpz_sc01142.1.g00130.1.sm.mkhc Zpz_sc01143.1.g00010.1.am.mk Zpz_sc01143.1.g00020.1.am.mk Zpz_sc01144.1.g00020.1.am.mk Zpz_sc01145.1.g00240.1.sm.mkhc Zpz_sc01149.1.g00080.1.sm.mk Zpz_sc01151.1.g00050.1.sm.mk
Zpz_sc01158.1.g00210.1.am.mk Zpz_sc01159.1.g00150.1.am.mk Zpz_sc01160.1.g00050.1.am.mkhc Zpz_sc01162.1.g00120.1.am.mk Zpz_sc01164.1.g00020.1.sm.mkhc Zpz_sc01170.1.g00160.1.am.mk Zpz_sc01174.1.g00120.1.am.mk Zpz_sc01176.1.g00070.1.am.mk Zpz_sc01178.1.g00130.1.am.mkhc Zpz_sc01178.1.g00190.1.am.mk Zpz_sc01180.1.g00060.1.sm.mk Zpz_sc01185.1.g00080.1.am.mk Zpz_sc01186.1.g00010.1.am.mk Zpz_sc01186.1.g00040.1.sm.mk Zpz_sc01188.1.g00010.1.am.mk Zpz_sc01188.1.g00020.1.sm.mk Zpz_sc01189.1.g00130.1.am.mk Zpz_sc01192.1.g00100.1.am.mk Zpz_sc01192.1.g00200.1.sm.mkhc Zpz_sc01194.1.g00200.1.sm.mk Zpz_sc01198.1.g00190.1.am.mk Zpz_sc01200.1.g00060.1.sm.mk Zpz_sc01201.1.g00030.1.sm.mkhc Zpz_sc01205.1.g00150.1.sm.mk Zpz_sc01205.1.g00240.1.am.mkhc
Zpz_sc01207.1.g00110.1.sm.mkhc Zpz_sc01211.1.g00050.1.sm.mk Zpz_sc01211.1.g00060.1.am.mk Zpz_sc01212.1.g00180.1.am.mk Zpz_sc01212.1.g00240.1.sm.mk Zpz_sc01217.1.g00080.1.sm.mkhc Zpz_sc01228.1.g00170.1.am.mk Zpz_sc01229.1.g00170.1.sm.mkhc Zpz_sc01229.1.g00220.1.am.mk Zpz_sc01231.1.g00010.1.sm.mk Zpz_sc01231.1.g00060.1.sm.mk Zpz_sc01235.1.g00180.1.am.mk Zpz_sc01236.1.g00070.1.am.mkhc Zpz_sc01236.1.g00160.1.am.mk Zpz_sc01238.1.g00020.1.sm.mkhc Zpz_sc01240.1.g00080.1.am.mk Zpz_sc01246.1.g00040.1.am.mk Zpz_sc01247.1.g00130.1.sm.mk Zpz_sc01248.1.g00080.1.sm.mkhc Zpz_sc01248.1.g00150.1.am.mk Zpz_sc01251.1.g00110.1.sm.mkhc Zpz_sc01254.1.g00190.1.am.mk Zpz_sc01257.1.g00050.1.sm.mkhc Zpz_sc01257.1.g00100.1.am.mkhc Zpz_sc01258.1.g00050.1.am.mkhc
Zpz_sc01258.1.g00160.1.es.mkhc Zpz_sc01262.1.g00090.1.am.mk Zpz_sc01264.1.g00230.1.sm.mkhc Zpz_sc01266.1.g00030.1.am.mk Zpz_sc01266.1.g00150.1.sm.mk Zpz_sc01266.1.g00200.1.am.mk Zpz_sc01270.1.g00100.1.sm.mk Zpz_sc01271.1.g00200.1.am.mk Zpz_sc01271.1.g00250.1.sm.mkhc Zpz_sc01272.1.g00220.1.sm.mk Zpz_sc01275.1.g00050.1.am.mk Zpz_sc01276.1.g00120.1.am.mk Zpz_sc01276.1.g00160.1.sm.mk Zpz_sc01281.1.g00010.1.am.mkhc Zpz_sc01282.1.g00070.1.sm.mkhc Zpz_sc01291.1.g00150.1.am.mk Zpz_sc01293.1.g00040.1.am.mk Zpz_sc01296.1.g00140.1.sm.mkhc Zpz_sc01296.1.g00230.1.sm.mk Zpz_sc01298.1.g00140.1.sm.mk Zpz_sc01298.1.g00150.1.sm.mkhc Zpz_sc01301.1.g00080.1.sm.mk Zpz_sc01307.1.g00110.1.am.mk Zpz_sc01315.1.g00200.1.sm.mk Zpz_sc01317.1.g00110.1.am.mkhc
Zpz_sc01324.1.g00110.1.am.mk Zpz_sc01325.1.g00140.1.am.mk Zpz_sc01325.1.g00180.1.am.mk Zpz_sc01327.1.g00020.1.sm.mk Zpz_sc01327.1.g00170.1.sm.mkhc Zpz_sc01328.1.g00100.1.am.mk Zpz_sc01329.1.g00080.1.am.mkhc Zpz_sc01329.1.g00090.1.sm.mk Zpz_sc01329.1.g00150.1.sm.mk Zpz_sc01331.1.g00270.1.am.mk Zpz_sc01333.1.g00050.1.sm.mkhc Zpz_sc01335.1.g00010.1.am.mk Zpz_sc01335.1.g00020.1.sm.mkhc Zpz_sc01335.1.g00030.1.am.mk Zpz_sc01337.1.g00060.1.am.mk Zpz_sc01339.1.g00090.1.am.mk Zpz_sc01345.1.g00010.1.am.mk Zpz_sc01346.1.g00070.1.am.mk Zpz_sc01350.1.g00140.1.am.mk Zpz_sc01360.1.g00200.1.am.mk Zpz_sc01363.1.g00020.1.am.mk Zpz_sc01371.1.g00060.1.am.mk Zpz_sc01377.1.g00120.1.am.mk Zpz_sc01382.1.g00180.1.am.mk Zpz_sc01382.1.g00190.1.am.mk
Zpz_sc01384.1.g00070.1.sm.mk Zpz_sc01384.1.g00150.1.sm.mk Zpz_sc01394.1.g00090.1.am.mk Zpz_sc01395.1.g00090.1.am.mk Zpz_sc01397.1.g00070.1.sm.mk Zpz_sc01398.1.g00050.1.am.mk Zpz_sc01400.1.g00020.1.am.mk Zpz_sc01406.1.g00030.1.sm.mk Zpz_sc01408.1.g00130.1.am.mk Zpz_sc01412.1.g00020.1.sm.mk Zpz_sc01418.1.g00090.1.am.mk Zpz_sc01421.1.g00120.1.sm.mkhc Zpz_sc01422.1.g00100.1.am.mk Zpz_sc01431.1.g00100.1.am.mk Zpz_sc01433.1.g00050.1.am.mk Zpz_sc01434.1.g00100.1.sm.mkhc Zpz_sc01437.1.g00020.1.am.mk Zpz_sc01439.1.g00030.1.sm.mk Zpz_sc01439.1.g00080.1.sm.mkhc Zpz_sc01439.1.g00100.1.sm.mk Zpz_sc01446.1.g00020.1.am.mk Zpz_sc01451.1.g00120.1.sm.mkhc Zpz_sc01453.1.g00100.1.sm.mk Zpz_sc01455.1.g00190.1.am.mkhc Zpz_sc01457.1.g00030.1.sm.mkhc
Zpz_sc01463.1.g00140.1.am.mk Zpz_sc01466.1.g00160.1.am.mk Zpz_sc01467.1.g00060.1.sm.mkhc Zpz_sc01470.1.g00150.1.am.mk Zpz_sc01474.1.g00010.1.am.mk Zpz_sc01478.1.g00130.1.sm.mkhc Zpz_sc01480.1.g00160.1.am.mk Zpz_sc01483.1.g00120.1.sm.mkhc Zpz_sc01488.1.g00180.1.am.mk Zpz_sc01491.1.g00060.1.am.mk Zpz_sc01491.1.g00100.1.sm.mk Zpz_sc01497.1.g00010.1.am.mk Zpz_sc01502.1.g00150.1.am.mk Zpz_sc01502.1.g00170.1.am.mk Zpz_sc01503.1.g00020.1.am.mk Zpz_sc01506.1.g00090.1.am.mk Zpz_sc01511.1.g00190.1.am.mk Zpz_sc01515.1.g00080.1.am.mk Zpz_sc01517.1.g00040.1.sm.mk Zpz_sc01519.1.g00080.1.sm.mk Zpz_sc01521.1.g00010.1.am.mk Zpz_sc01524.1.g00150.1.am.mk Zpz_sc01525.1.g00180.1.sm.mk Zpz_sc01528.1.g00020.1.sm.mkhc Zpz_sc01532.1.g00060.1.am.mk
Zpz_sc01532.1.g00070.1.am.mk Zpz_sc01534.1.g00090.1.am.mk Zpz_sc01535.1.g00040.1.sm.mk Zpz_sc01535.1.g00100.1.am.mk Zpz_sc01536.1.g00080.1.sm.mkhc Zpz_sc01536.1.g00090.1.sm.mk Zpz_sc01541.1.g00090.1.am.mk Zpz_sc01548.1.g00050.1.sm.mkhc Zpz_sc01548.1.g00160.1.am.mkhc Zpz_sc01554.1.g00030.1.sm.mk Zpz_sc01558.1.g00010.1.am.mk Zpz_sc01563.1.g00020.1.am.mk Zpz_sc01563.1.g00070.1.sm.mk Zpz_sc01569.1.g00030.1.am.mk Zpz_sc01575.1.g00030.1.sm.mk Zpz_sc01580.1.g00050.1.sm.mkhc Zpz_sc01581.1.g00010.1.am.mk Zpz_sc01581.1.g00040.1.am.mkhc Zpz_sc01581.1.g00230.1.sm.mkhc Zpz_sc01585.1.g00010.1.am.mk Zpz_sc01585.1.g00020.1.am.mk Zpz_sc01591.1.g00060.1.am.mk Zpz_sc01591.1.g00070.1.am.mk Zpz_sc01595.1.g00040.1.am.mk Zpz_sc01598.1.g00070.1.am.mk
Zpz_sc01598.1.g00160.1.am.mk Zpz_sc01599.1.g00070.1.am.mk Zpz_sc01601.1.g00050.1.sm.mk Zpz_sc01602.1.g00020.1.sm.mkhc Zpz_sc01602.1.g00030.1.sm.mkhc Zpz_sc01604.1.g00060.1.am.mk Zpz_sc01606.1.g00040.1.sm.mkhc Zpz_sc01609.1.g00040.1.am.mk Zpz_sc01614.1.g00020.1.sm.mkhc Zpz_sc01615.1.g00070.1.am.mk Zpz_sc01619.1.g00160.1.sm.mkhc Zpz_sc01620.1.g00030.1.am.mk Zpz_sc01625.1.g00020.1.am.mk Zpz_sc01629.1.g00080.1.am.mk Zpz_sc01630.1.g00130.1.am.mk Zpz_sc01641.1.g00080.1.am.mk Zpz_sc01644.1.g00050.1.am.mk Zpz_sc01662.1.g00240.1.am.mk Zpz_sc01662.1.g00250.1.sm.mkhc Zpz_sc01663.1.g00020.1.am.mk Zpz_sc01668.1.g00050.1.sm.mkhc Zpz_sc01674.1.g00060.1.am.mk Zpz_sc01675.1.g00040.1.am.mk Zpz_sc01676.1.g00030.1.am.mk Zpz_sc01682.1.g00060.1.sm.mk
Zpz_sc01682.1.g00160.1.sm.mkhc Zpz_sc01684.1.g00030.1.sm.mkhc Zpz_sc01686.1.g00120.1.sm.mk Zpz_sc01689.1.g00040.1.am.mk Zpz_sc01689.1.g00120.1.sm.mk Zpz_sc01689.1.g00140.1.am.mkhc Zpz_sc01689.1.g00160.1.sm.mkhc Zpz_sc01690.1.g00050.1.am.mkhc Zpz_sc01691.1.g00120.1.sm.mk Zpz_sc01696.1.g00020.1.am.mk Zpz_sc01697.1.g00110.1.am.mk Zpz_sc01697.1.g00120.1.sm.mkhc Zpz_sc01701.1.g00060.1.sm.mkhc Zpz_sc01703.1.g00140.1.sm.mkhc Zpz_sc01703.1.g00150.1.am.mk Zpz_sc01710.1.g00070.1.sm.mkhc Zpz_sc01712.1.g00010.1.am.mk Zpz_sc01714.1.g00130.1.am.mk Zpz_sc01717.1.g00130.1.sm.mkhc Zpz_sc01717.1.g00150.1.sm.mkhc Zpz_sc01722.1.g00040.1.sm.mkhc Zpz_sc01723.1.g00150.1.sm.mkhc Zpz_sc01727.1.g00050.1.sm.mk Zpz_sc01727.1.g00100.1.am.mk Zpz_sc01731.1.g00080.1.am.mk
